Pentose phosphate pathway in Heliornis fulica

Class: Carbohydrate degradation. Proteins placed by automatic annotation (unreviewed entries).

Sub-pathway: D-ribose 5-phosphate from D-ribulose 5-phosphate (non-oxidative stage)
Step 1 of 1: ribose-5-phosphate isomerase (EC 5.3.1.6). Genes: Rpia (HELFUL_R07654, A0A7L2B2X4)
  aldehydo-D-ribose 5-phosphate = D-ribulose 5-phosphate [RHEA:14657]

Sub-pathway: D-glyceraldehyde 3-phosphate and beta-D-fructose 6-phosphate from D-ribose 5-phosphate and D-xylulose 5-phosphate (non-oxidative stage)
Step 2 of 3: transaldolase (EC 2.2.1.2). Genes: Taldo1 (HELFUL_R06190, A0A7L2AME3)
  D-sedoheptulose 7-phosphate + D-glyceraldehyde 3-phosphate = D-erythrose 4-phosphate + beta-D-fructose 6-phosphate [RHEA:17053]

Sub-pathway: D-ribulose 5-phosphate from D-glucose 6-phosphate (oxidative stage)
Step 2 of 3: 6-phosphogluconolactonase (EC 3.1.1.31). Genes: Pgls (HELFUL_R02180, A0A7L2AUN9)
  6-phospho-D-glucono-1,5-lactone + H2O = 6-phospho-D-gluconate + H(+) [RHEA:12556]
Step 2 of 3: 6-phosphogluconolactonase (EC 3.1.1.31); glucose-6-phosphate dehydrogenase (NADP(+)) (EC 1.1.1.49); glucose-6-phosphate dehydrogenase [NAD(P)(+)] (EC 1.1.1.363); glucose 1-dehydrogenase [NAD(P)(+)] (EC 1.1.1.47). Genes: H6pd (HELFUL_R09073, A0A7L2AMY0)
  6-phospho-D-glucono-1,5-lactone + H2O = 6-phospho-D-gluconate + H(+) [RHEA:12556]
  D-glucose 6-phosphate + NADP(+) = 6-phospho-D-glucono-1,5-lactone + NADPH + H(+) [RHEA:15841]
  D-glucose 6-phosphate + NAD(+) = 6-phospho-D-glucono-1,5-lactone + NADH + H(+) [RHEA:38215]
  2-deoxy-D-glucose 6-phosphate + NAD(+) = 2-deoxy-6-phospho-D-glucono-1,5-lactone + NADH + H(+) [RHEA:62064]
  D-glucose + NAD(+) = D-glucono-1,5-lactone + NADH + H(+) [RHEA:14293]
  2-deoxy-D-glucose 6-phosphate + NADP(+) = 2-deoxy-6-phospho-D-glucono-1,5-lactone + NADPH + H(+) [RHEA:62068]
  D-glucose + NADP(+) = D-glucono-1,5-lactone + NADPH + H(+) [RHEA:14405]
  D-galactose 6-phosphate + NAD(+) = 6-phospho-D-galactono-1,5-lactone + NADH + H(+) [RHEA:62076]
  D-galactose 6-phosphate + NADP(+) = 6-phospho-D-galactono-1,5-lactone + NADPH + H(+) [RHEA:62072]
  D-glucose 6-sulfate + NADP(+) = 6-sulfo-D-glucono-1,5-lactone + NADPH + H(+) [RHEA:62080]
  D-glucosamine 6-phosphate + NADP(+) = 2-amino-2-deoxy-6-phospho-D-glucono-1,5-lactone + NADPH + 2 H(+) [RHEA:62088]
